SLC-mediated transmembrane transport

Organism: Rattus norvegicus
Source: Reactome R-RNO-425407; GO: transmembrane transport (GO:0055085)

Inferred computationally, by protein orthology, from the curated human pathway; names of forms and residue numbers follow that pathway's proteins.

PMID: 16981043, 18523892, 19164095, 18195086, 17439925, 17693766, 15715662, 12883891, 25819438, 14579113, 12719981, 10334869, 18400693, 9096318, 7989337, 12568659, 23506886, 16211368, 14624363

Part of: Transport of small molecules
Sub-pathways:
- Cellular hexose transport
- SLC-mediated transport of amino acids
- Inositol transporters
- Metal ion SLC transporters
- SLC-mediated transport of oligopeptides
- SLC-mediated transport of neurotransmitters
- SLC-mediated transport of organic anions
- Organic cation transport
- SLC-mediated transport of inorganic anions
- Transport of vitamins, nucleosides, and related molecules

Participating genes (sub-pathways included) (230): A0A0G2JY02, A0A8I6A9Z8, Adam22, Ahcyl2, Apod, Arl2, Arl2bp, Avp, B3EY87, Bsg, Calm3, Cp, Ctns, Emb, Fgf21, Heph, Lcn1, Lcn12, Q76GL9, Runx1, Slc10a6, Slc11a1, Slc11a2, Slc12a1, Slc12a2, Slc12a3, Slc12a4, Slc12a5, Slc12a6, Slc12a7, Slc13a1, Slc13a2, Slc13a3, Slc13a4, Slc13a5, Slc14a1, Slc14a2, Slc15a1, Slc15a3, Slc15a4, Slc16a1, Slc16a10, Slc16a2, Slc16a3, Slc16a7, Slc16a8, Slc17a1, Slc17a5, Slc17a6, Slc17a7, Slc17a8, Slc1a1, Slc1a2, Slc1a3, Slc1a5, Slc1a6, Slc1a7, Slc20a1, Slc20a2, Slc22a1, Slc22a12, Slc22a15, Slc22a16, Slc22a18, Slc22a2, Slc22a3, Slc22a4, Slc22a5, Slc22a6, Slc22a7, Slc22a8, Slc24a1, Slc24a2, Slc24a3, Slc24a4, Slc24a5, Slc25a1, Slc25a10, Slc25a11, Slc25a18, Slc25a22, Slc25a26, Slc25a29, Slc25a4, Slc25a5, Slc26a1, Slc26a11, Slc26a2, Slc26a3, Slc26a4, Slc26a6, Slc26a7, Slc26a9, Slc27a1, Slc27a4, Slc27a6, Slc28a1, Slc28a2, Slc28a3, Slc29a1, Slc29a2, Slc29a3, Slc29a4, Slc2a1, Slc2a10, Slc2a12, Slc2a13, Slc2a2, Slc2a3, Slc2a4, Slc2a7, Slc2a8, Slc2a9, Slc30a1, Slc30a10, Slc30a5, Slc30a8, Slc31a1, Slc32a1, Slc33a1, Slc34a1, Slc34a2, Slc34a3, Slc35a1, Slc35a2, Slc35a3, Slc35b2, Slc35b3, Slc35b4, Slc35c1, Slc35d1, Slc35d2, Slc36a1, Slc36a2, Slc36a4, Slc38a1, Slc38a2, Slc38a3, Slc38a4, Slc38a5, Slc39a1, Slc39a14, Slc39a2, Slc39a3, Slc39a4, Slc39a6, Slc39a7, Slc39a8, Slc3a1, Slc3a2, Slc40a1, Slc41a1, Slc41a2, Slc43a1, Slc43a2, Slc44a1, Slc44a2, Slc44a3, Slc44a4, Slc44a5, Slc45a3, Slc47a1, Slc4a1, Slc4a10, Slc4a2, Slc4a3, Slc4a4, Slc4a5, Slc4a7, Slc4a8, Slc4a9, Slc50a1, Slc5a1, Slc5a10, Slc5a11, Slc5a12, Slc5a2, Slc5a3, Slc5a4, Slc5a5, Slc5a6, Slc5a7, Slc5a8, Slc60a2b, Slc6a1, Slc6a11, Slc6a12, Slc6a13, Slc6a14, Slc6a15, Slc6a19, Slc6a2, Slc6a20a, Slc6a3, Slc6a4, Slc6a5, Slc6a6, Slc6a7, Slc6a9, Slc7a1, Slc7a10, Slc7a11, Slc7a3, Slc7a5, Slc7a6, Slc7a7, Slc7a8, Slc7a9, Slc8a1, Slc8a2, Slc8a3, Slc8b1, Slc9a1, Slc9a2, Slc9a3, Slc9a4, Slc9a5, Slc9a6, Slc9a7, Slc9a8, Slc9a9, Slco1a4, Slco1b2, Slco1c1, Slco2a1, Slco2b1, Slco3a1, Slco4a1, Slco4c1, Vegp2